A KEGG organism pathway
Organism: Paraburkholderia phytofirmans PsJN (Prokaryotes > Bacteria > Betaproteobacteria > Paraburkholderia)
The steps and any description are KEGG's general ones. This genome's genes are matched to them by orthology.
Only part of this genome's gene assignments is listed here.

## Genes
- Bphyt_3939: putative general secretory pathway protein C [K02452]
- Bphyt_3936: general secretion pathway protein D [K02453]
- Bphyt_3937: general secretory pathway protein E [K02454; EC 7.4.2.8]
- Bphyt_3938: general secretion pathway protein F [K02455]
- Bphyt_3940: general secretion pathway protein G [K02456]
- Bphyt_3941: general secretion pathway protein H [K02457]
- Bphyt_3942: general secretion pathway protein I [K02458]
- Bphyt_3943: putative general secretory pathway protein J [K02459]
- Bphyt_3944: General secretion pathway protein K [K02460]
- Bphyt_3945: general secretion pathway protein L [K02461]
- Bphyt_3946: General secretion pathway M protein [K02462]
- Bphyt_3461: preprotein translocase, SecA subunit [K03070; EC 7.4.2.8]
- Bphyt_0537: protein-export protein SecB [K03071]
- Bphyt_0701: protein-export membrane protein SecD [K03072]
- Bphyt_3658: preprotein translocase, SecE subunit [K03073]
- Bphyt_0702: protein-export membrane protein SecF [K03074]
- Bphyt_1342: preprotein translocase, SecG subunit [K03075]
- Bphyt_3624: preprotein translocase, SecY subunit [K03076]
- Bphyt_3440: signal recognition particle protein [K03106; EC 3.6.5.4]
- Bphyt_0578: signal recognition particle-docking protein FtsY [K03110]
- Bphyt_3549: twin-arginine translocation protein, TatA/E family subunit [K03116]
- Bphyt_3548: twin-arginine translocation protein, TatB subunit [K03117]
- Bphyt_3547: Sec-independent protein translocase, TatC subunit [K03118]
- Bphyt_0160: Lytic transglycosylase catalytic [K03194]
- Bphyt_6507: Lytic transglycosylase catalytic [K03194]
- Bphyt_7344: Lytic transglycosylase catalytic [K03194]
- Bphyt_0169: conjugation TrbI family protein [K03195]
- Bphyt_6498: conjugation TrbI family protein [K03195]
- Bphyt_7352: conjugation TrbI family protein [K03195]
- Bphyt_0170: P-type DNA transfer ATPase VirB11 [K03196; EC 7.4.2.8]
- Bphyt_6497: P-type DNA transfer ATPase VirB11 [K03196; EC 7.4.2.8]
- Bphyt_7353: type II secretion system protein E [K03196; EC 7.4.2.8]
- Bphyt_0161: Conjugal transfer protein TrbC [K03197]
- Bphyt_6506: Conjugal transfer protein TrbC [K03197]
- Bphyt_0162: type IV secretory pathway VirB3 family protein [K03198]
- Bphyt_6505: type IV secretory pathway VirB3 family protein [K03198]
- Bphyt_0163: type IV secretion/conjugal transfer ATPase, VirB4 family [K03199; EC 7.4.2.8]
- Bphyt_6504: type IV secretion/conjugal transfer ATPase, VirB4 family [K03199; EC 7.4.2.8]
- Bphyt_7347: CagE TrbE VirB component of type IV transporter system [K03199; EC 7.4.2.8]
- Bphyt_0165: P-type DNA transfer protein VirB5 [K03200]
- Bphyt_6502: P-type DNA transfer protein VirB5 [K03200]
- Bphyt_7348: type IV secretion system family protein [K03200]
- Bphyt_0164: TrbL/VirB6 plasmid conjugal transfer protein [K03201]
- Bphyt_6503: TrbL/VirB6 plasmid conjugal transfer protein [K03201]
- Bphyt_7349: TrbL/VirB6 plasmid conjugal transfer protein [K03201]
- Bphyt_0167: VirB8 family protein [K03203]
- Bphyt_6500: VirB8 family protein [K03203]
- Bphyt_0168: Conjugal transfer protein TrbG/VirB9/CagX [K03204]
- Bphyt_6499: Conjugal transfer protein TrbG/VirB9/CagX [K03204]
- Bphyt_0172: TRAG family protein [K03205; EC 7.4.2.8]
- Bphyt_6495: TRAG family protein [K03205; EC 7.4.2.8]
- Bphyt_0700: preprotein translocase, YajC subunit [K03210]
- Bphyt_3986: 60 kDa inner membrane insertion protein [K03217]
- Bphyt_5220: type III secretion outer membrane pore, YscC/HrcC family [K03219]
- Bphyt_5216: type III secretion apparatus lipoprotein, YscJ/HrcJ family [K03222]
- Bphyt_5214: flagellar biosynthesis/type III secretory pathway protein-like protein [K03223]
- Bphyt_5207: ATPase, FliI/YscN family [K03224; EC 7.4.2.8]
- Bphyt_5213: surface presentation of antigens (SPOA) protein [K03225]
- Bphyt_5212: Yop virulence translocation R [K03226]
- Bphyt_5211: type III secretion protein, HrpO family [K03227]
- Bphyt_5210: type III secretion system inner membrane R protein [K03228]
- Bphyt_5209: putative type III secretion transmembrane protein, EscU/SctU/YscU-like protein [K03229]
- Bphyt_5208: type III secretion FHIPEP protein [K03230]
- Bphyt_4000: secretion protein HlyD family protein [K11003]
- Bphyt_4002: cyclic nucleotide-regulated ABC bacteriocin/lantibiotic exporter [K11004]
- Bphyt_0934: type VI secretion protein IcmF [K11891]
- Bphyt_4923: type VI secretion protein IcmF [K11891]
- Bphyt_0935: type IV / VI secretion system protein, DotU family [K11892]
- Bphyt_4909: type IV / VI secretion system protein, DotU family [K11892]
- Bphyt_0938: protein of unknown function DUF796 [K11903]
- Bphyt_4915: type VI secretion system effector, Hcp1 family [K11903]
- Bphyt_5375: protein of unknown function DUF796 [K11903]
- Bphyt_0006: type VI secretion system Vgr family protein [K11904]
- Bphyt_0449: type VI secretion system Vgr family protein [K11904]
- Bphyt_2788: type VI secretion system Vgr family protein [K11904]
- Bphyt_6106: type VI secretion system Vgr family protein [K11904]
- Bphyt_6610: type VI secretion system Vgr family protein [K11904]
- Bphyt_0937: type VI secretion lipoprotein, VC_A0113 family [K11906]
- Bphyt_4911: type VI secretion lipoprotein, VC_A0113 family [K11906]
- Bphyt_0942: type VI secretion ATPase, ClpV1 family [K11907]
- Bphyt_4919: type VI secretion ATPase, ClpV1 family [K11907]

This pathway is Bacterial secretion system - Paraburkholderia phytofirmans PsJN.
KEGG pathway bpy03070
Class: Environmental Information Processing > Membrane transport

Gram-negative bacteria secrete a wide range of proteins whose functions include biogenesis of organelles, such as pilli and flagella, nutrient acquisition, virulence, and efflux of drugs and other toxins. Six distinct secretion systems have been shown to mediate protein export through the inner and outer membranes of Gram-negative bacteria. These pathways are highly conserved throughout the Gram-negative bacterial species. In Gram-positive bacteria, secreted proteins are commonly translocated across the single membrane by the Sec pathway or the two-arginine (Tat) pathway.
